MapMan bin: Phytohormone action > signalling peptides > NCRP (non-cysteine-rich-peptide) category > TDL-peptide activity > TDL-peptide receptor (EMS1/MSP1)
Species: Oryza sativa Kitaake
Database: MapMan bin assignment (PLAZA 5.0)
Identifier: 11.10.1.7.2
Parent bin: Phytohormone action > signalling peptides > NCRP (non-cysteine-rich-peptide) category > TDL-peptide activity

Genes assigned to this bin (2):
- OsKitaake01g448100
- OsKitaake02g073800
